One subsystem of Gut microbiome atlas model msp_0149, a genome-scale metabolic model of unclassified Bacteroides (metagenomic species pangenome msp_0149): 11 reactions.
The model file names no subsystems; reactions are grouped by the subsystem or pathway that their identifiers have in BiGG, VMH, KEGG or MetaCyc, so a group may be only a fragment of its pathway.

1. 4-Hydroxy-2-oxoglutarate glyoxylate-lyase, EC 4.1.3.16, 4.1.1.3, 4.1.2.14
   4-Hydroxy-2-oxoglutarate => Pyruvate + Glyoxalate  (cytosol)

2. Glycolate:NAD+ oxidoreductase, EC 1.1.1.26, 1.1.1.29
   NADH + Glyoxalate + H+ => NAD + Glycolate  (cytosol)

3. (S)-2-Hydroxy-acid:oxygen 2-oxidoreductase, EC 1.1.3.15
   O2 + Glycolate => H2O2 + Glyoxalate  (cytosol)

4. 10-Formyltetrahydrofolate amidohydrolase, EC 3.5.1.10
   H2O + 10-Formyltetrahydrofolate => Formate + H+ + Tetrahydrofolate  (cytosol)

5. Formate:NAD+ oxidoreductase, EC 1.2.1.2
   NAD + Formate => NADH + CO2  (cytosol)

6. glycine synthase, EC 2.1.2.10
   NAD + Glycine + Tetrahydrofolate <=> NADH + CO2 + NH3 + 5-10-Methylenetetrahydrofolate  (cytosol)

7. Glycol:NAD+ oxidoreductase, EC 1.1.1.77
   NAD + 1,2-Ethanediol <=> NADH + H+ + Glycolaldehyde  (cytosol)

8. glycolaldehyde:NAD+ oxidoreductase, EC 1.2.1.21
   H2O + NAD + Glycolaldehyde => NADH + 2 H+ + Glycolate  (cytosol)

9. D-Ribulose 1,5-bisphosphate carboxy-lyase (dimerizing), EC 4.1.1.39
   O2 + D-Ribulose 1,5-bisphosphate => 2 H+ + 3-Phosphoglycerate + 2-Phosphoglycolate  (cytosol)

10. 2-Phosphoglycolate phosphohydrolase, EC 3.1.3.18
   H2O + 2-Phosphoglycolate => Phosphate + H+ + Glycolate  (cytosol)

11. L-Glutamate:ferredoxin oxidoreductase (transaminating), EC 1.4.7.1
   2-Oxoglutarate + L-Glutamine + 2 H+ + 2 Reducedferredoxin => 2 L-Glutamate + 2 Oxidizedferredoxin  (cytosol)

Subsystem: Glyoxylate and dicarboxylate metabolism